MapMan bin: Protein translocation > nucleus > nucleocytoplasmic transport > nuclear pore complex (NPC) > central subcomplex > nucleoporin (NUP58)
Species: Marchantia polymorpha
Database: MapMan bin assignment (PLAZA 5.0)
Identifier: 23.5.1.1.6.3
Parent bin: Protein translocation > nucleus > nucleocytoplasmic transport > nuclear pore complex (NPC) > central subcomplex

Genes assigned to this bin (2):
- Mapoly0027s0041
- Mapoly0016s0112
